Photosynthesis > calvin cycle > ribulose-1,5-bisphosphat carboxylase/oxygenase (RuBisCo) activity > RuBisCo assembly > assembly factor (BSD2)
Zea mays, MapMan bin assignment (MapMan store resource 537)

Identifier: 1.2.1.2.7
Parent bin: Photosynthesis > calvin cycle > ribulose-1,5-bisphosphat carboxylase/oxygenase (RuBisCo) activity > RuBisCo assembly

Genes assigned to this bin (1):
- LOC732793 (bundle sheath defective 2)
